Mycobactin biosynthesis in Rubrobacter xylanophilus DSM 9941

Class: Siderophore biosynthesis. Proteins placed by automatic annotation (unreviewed entries).

Other members. Genes: Rxyl_0409 (Q1AYZ4)
